Organism: Kribbella qitaiheensis. Proteins placed by automatic annotation (unreviewed entries).

Sub-pathway: AMP from ADP
Step 1 of 1: adenylate kinase (EC 2.7.4.3). Genes: adk (F1D05_15200, A0A7G6WYE9), adk (F1D05_13510, A0A7G6X9K3)
  AMP + ATP = 2 ADP [RHEA:12973]

Sub-pathway: AMP from adenine
Step 1 of 1: adenine phosphoribosyltransferase (EC 2.4.2.7). Genes: apt (F1D05_00405, A0A7G6WRM2)
  AMP + diphosphate = 5-phospho-alpha-D-ribose 1-diphosphate + adenine [RHEA:16609]

Pathway: AMP biosynthesis via salvage pathway (purine metabolism) in Kribbella qitaiheensis.
